Organism: Capsicum annuum
Source: MapMan bin assignment (PLAZA 5.0)

Genes assigned to this bin (1):
- CAN.G1323.2

MapMan bin: Nucleotide metabolism > pyrimidines > catabolism > pseudouridine catabolic pathway > pseudouridine monophosphate glycosylase (PUMY)
Identifier: 6.2.4.7.2
Parent bin: Nucleotide metabolism > pyrimidines > catabolism > pseudouridine catabolic pathway
